A KEGG organism pathway
Organism: Streptomyces cyanogenus (Prokaryotes > Bacteria > Actinomycetota > Streptomyces)
Projected from a reference pathway through KEGG orthologs, so not all of it need apply to this organism.

Reaction sequence 1 (genes listed for only part of it)
1) L-Lysine => 5-Aminopentanamide. L-Lysine + Oxygen <=> 5-Aminopentanamide + CO2 + H2O (R00449, EC 1.13.12.2). Catalysed by lysine 2-monooxygenase: iaaM (S1361_08065).
2) 5-Aminopentanamide => 5-Aminopentanoate. 5-Aminopentanamide + H2O <=> 5-Aminopentanoate + Ammonia (R02273, EC 3.5.1.30). Catalysed by 5-aminopentanamidase: ramA (S1361_08070).
3) 5-Aminopentanoate <=> 5-Oxopentanoate. 5-Aminopentanoate + 2-Oxoglutarate <=> 5-Oxopentanoate + L-Glutamate (R02274, EC 2.6.1.48). Catalysed by 4-aminobutyrate aminotransferase / (S)-3-amino-2-methylpropionate transaminase / 5-aminovalerate transaminase: gabT (S1361_28190).
4) 5-Oxopentanoate <=> Glutarate. 5-Oxopentanoate + NAD+ + H2O <=> Glutarate + NADH + H+ (R02401, EC 1.2.1.20). Catalysed by succinate-semialdehyde dehydrogenase / glutarate-semialdehyde dehydrogenase: gabD1 (S1361_06185), gabD2 (S1361_23865).
5) Glutarate + 2-Oxoglutarate => (S)-2-Hydroxyglutarate + Succinate. Reaction R12216. No gene is listed for this step.
6) (S)-2-Hydroxyglutarate => 2-Oxoglutarate. (S)-2-Hydroxyglutarate + Quinone <=> 2-Oxoglutarate + Hydroquinone (R12217, EC 1.1.5.13). Catalysed by (S)-2-hydroxyglutarate dehydrogenase: lhgO1 (S1361_19005).
7) From the product of step 4: Glutarate => Glutaryl-CoA. Reaction R13035. No gene is listed for this step.
8) Glutaryl-CoA => Crotonoyl-CoA. Glutaryl-CoA + Electron-transferring flavoprotein <=> Crotonoyl-CoA + Reduced electron-transferring flavoprotein + CO2 (R02488, EC 1.3.8.6). Catalysed by glutaryl-CoA dehydrogenase: mmgC3 (S1361_09660).
9) Crotonoyl-CoA => (S)-3-Hydroxybutanoyl-CoA. (S)-3-Hydroxybutanoyl-CoA <=> Crotonoyl-CoA + H2O (R03026, EC 4.2.1.17). Catalysed by enoyl-CoA hydratase: echA3 (S1361_27010); 3-hydroxyacyl-CoA dehydrogenase / enoyl-CoA hydratase / 3-hydroxybutyryl-CoA epimerase: fadJ2 (S1361_33155).
10) (S)-3-Hydroxybutanoyl-CoA <=> Acetoacetyl-CoA. (S)-3-Hydroxybutanoyl-CoA + NAD+ <=> Acetoacetyl-CoA + NADH + H+ (R01975, EC 1.1.1.35). Catalysed by 3-hydroxyacyl-CoA dehydrogenase / enoyl-CoA hydratase / 3-hydroxybutyryl-CoA epimerase: fadJ2.
11) Acetoacetyl-CoA => Acetyl-CoA. 2 Acetyl-CoA <=> CoA + Acetoacetyl-CoA (R00238, EC 2.3.1.9). Catalysed by acetyl-CoA C-acetyltransferase: S1361_03530, fadA4 (S1361_16585), S1361_26665, fadA5 (S1361_33150).

Further reactions
  Enzyme N6-(dihydrolipoyl)lysine => Enzyme N6-(lipoyl)lysine. Enzyme N6-(dihydrolipoyl)lysine + NAD+ <=> Enzyme N6-(lipoyl)lysine + NADH + H+ (R07618, EC 1.8.1.4). Catalysed by dihydrolipoyl dehydrogenase: pdhD (S1361_11965), lpd (S1361_30465).
  L-Lysine => N6-(L-1,3-Dicarboxypropyl)-L-lysine. N6-(L-1,3-Dicarboxypropyl)-L-lysine + NAD+ + H2O <=> L-Lysine + 2-Oxoglutarate + NADH + H+ (R00715, EC 1.5.1.7). Catalysed by saccharopine dehydrogenase (NAD+, L-lysine forming): S1361_32840.
  4-Trimethylammoniobutanal => 4-Trimethylammoniobutanoate. 4-Trimethylammoniobutanal + NAD+ + H2O <=> 4-Trimethylammoniobutanoate + NADH + H+ (R03283, EC 1.2.1.3). Catalysed by aldehyde dehydrogenase (NAD+): ald1 (S1361_01585), alkH (S1361_03365), S1361_09435, geoB1 (S1361_12840), yfmT (S1361_21955), aldA (S1361_24525).

Name of this pathway: Lysine degradation - Streptomyces cyanogenus
KEGG pathway scyg00310
Class: Metabolism > Amino acid metabolism
